L-lysine biosynthesis via DAP pathway in Nyssa sinensis

Class: Amino-acid biosynthesis. Proteins placed by automatic annotation (unreviewed entries).

Sub-pathway: (S)-tetrahydrodipicolinate from L-aspartate
Step 1 of 4: aspartate kinase (EC 2.7.2.4). Genes: F0562_034398 (A0A5J5AIL9), F0562_004767 (A0A5J5AIS3)
  L-aspartate + ATP = 4-phospho-L-aspartate + ADP [RHEA:23776]
Step 1 of 4: aspartate kinase (EC 2.7.2.4); homoserine dehydrogenase (EC 1.1.1.3). Genes: F0562_035097 (A0A5J5ACM7)
  L-aspartate + ATP = 4-phospho-L-aspartate + ADP [RHEA:23776]
  L-homoserine + NADP(+) = L-aspartate 4-semialdehyde + NADPH + H(+) [RHEA:15761]
Step 2 of 4: aspartate-semialdehyde dehydrogenase (EC 1.2.1.11). Genes: F0562_032519 (A0A5J5AU19)
  L-aspartate 4-semialdehyde + phosphate + NADP(+) = 4-phospho-L-aspartate + NADPH + H(+) [RHEA:24284]
Step 3 of 4: 4-hydroxy-tetrahydrodipicolinate synthase (EC 4.3.3.7). Genes: F0562_014789 (A0A5J4ZNS4)
  L-aspartate 4-semialdehyde + pyruvate = (2S,4S)-4-hydroxy-2,3,4,5-tetrahydrodipicolinate + H2O + H(+) [RHEA:34171]

Sub-pathway: DL-2,6-diaminopimelate from LL-2,6-diaminopimelate
Step 1 of 1: diaminopimelate epimerase (EC 5.1.1.7). Genes: F0562_017024 (A0A5J4ZDD4), F0562_016757 (A0A5J4ZF57), F0562_016366 (A0A5J4ZJK3)
  (2S,6S)-2,6-diaminopimelate = meso-2,6-diaminopimelate [RHEA:15393]
